Organism: Avicennia marina
Source: MapMan bin assignment (PLAZA 5.0)

Ubiquitin adaptor protein (9):
MSTRG.1395, MSTRG.14020, MSTRG.21493, MSTRG.23503, MSTRG.25347, MSTRG.25902, MSTRG.26927, MSTRG.5524, MSTRG.8573

Deubiquitination (5):
MSTRG.9565, MSTRG.10135, MSTRG.878, MSTRG.2194, MSTRG.589

MapMan bin: Vesicle trafficking > endocytic trafficking > ubiquitylated cargo adaptation
Identifier: 22.4.3
Parent bin: Vesicle trafficking > endocytic trafficking
Child terms with annotated genes: Vesicle trafficking > endocytic trafficking > ubiquitylated cargo adaptation > ubiquitin adaptor protein (TOL) (9); Vesicle trafficking > endocytic trafficking > ubiquitylated cargo adaptation > cargo deubiquitination (5)
